EMBL GEMs Neptunomonas qingdaonensis CGMCC 1 10971: genome-scale metabolic model of Neptunomonas qingdaonensis CGMCC 1 10971
Built automatically with CarveMe from the RefSeq genome (Machado et al. 2018, PMID 30192979).

The model has 1576 reactions, 1129 metabolites and 872 genes. Metabolites by compartment: cytosol 824, periplasm 182, extracellular space 123.
The model file names no subsystems; reactions are grouped by the subsystem or pathway that their identifiers have in BiGG, VMH, KEGG or MetaCyc, so a group may be only a fragment of its pathway.

Subsystems (reactions, genes):
- Cofactor and Prosthetic Group Biosynthesis: 134, 129
- Transport, Inner Membrane: 133, 69
- Exchange and demand reactions: 127, 0
- Glycerophospholipid metabolism: 124, 16
- Cell Envelope Biosynthesis: 119, 47
- Nucleotide Salvage Pathway: 83, 56
- Transport, Outer Membrane Porin: 67, 3
- Alternate Carbon Metabolism: 55, 63
- Transport: 47, 59
- Membrane Lipid Metabolism: 46, 28
- Arginine and proline metabolism: 40, 41
- Transport, extracellular: 27, 25
- Lipopolysaccharide Biosynthesis / Recycling: 25, 17
- PHAs Metabolism: 24, 2
- Murein Recycling: 24, 19
- Oxidative Phosphorylation: 24, 38
- Purine and Pyrimidine Biosynthesis: 23, 23
- Inorganic Ion Transport and Metabolism: 22, 26
- Valine, leucine, and isoleucine metabolism: 20, 16
- Tyrosine, Tryptophan, and Phenylalanine Metabolism: 19, 26
- Methionine Metabolism: 17, 15
- Reactions with no subsystem: 17, 14
- Lysine metabolism: 16, 8
- Glycolysis / Gluconeogenesis: 16, 20
- Transport, Outer Membrane: 15, 6
- Histidine metabolism: 15, 19
- Citric Acid Cycle: 13, 19
- Cysteine Metabolism: 13, 20
- Folate Metabolism: 13, 18
- Threonine and Lysine Metabolism: 12, 16
- Murein Biosynthesis: 12, 8
- Pyruvate metabolism: 10, 10
- Alanine and Aspartate Metabolism: 10, 16
- Glycine and Serine Metabolism: 10, 16
- Pentose phosphate pathway: 10, 7
- Nitrogen metabolism: 7, 9
- Anaplerotic Reactions: 7, 8
- 4 hydroxyphenylacetate catabolism: 6, 2
- Aromatic Compounds Degradation, B Ketoadipate pathway: 6, 2
- Vitamins and Cofactor Biosynthesis: 6, 3
- Sterol Biosynthesis: 6, 3
- NAD Metabolism: 6, 4
- Tyrosine metabolism: 5, 5
- Lipids: 5, 1
- Amino acids and related molecules: 5, 3
- Valine, leucine and isoleucine degradation: 5, 2
- Fatty acid activation: 5, 2
- TCA cycle: 4, 3
- Methylglyoxal Metabolism: 4, 4
- Glutamate metabolism: 4, 9
- Glycine, serine, alanine, and threonine metabolism: 4, 4
- Aromatic Acid Breakdown: 3, 2
- Fatty Acid Degradation: 3, 4
- Nucleotides and nucleic acids: 3, 2
- Lysine biosynthesis: 3, 2
- Amino Acid Metabolism: 3, 5
- Sulfur metabolism: 3, 1
- Nucleotides: 3, 3
- Pyrimidine metabolism: 3, 1
- Folate biosynthesis: 3, 2
- Central Metabolism: 3, 4
- Glyoxylate and dicarboxylate metabolism: 3, 5
- Glyoxylate Metabolism: 3, 2
- Phenylalanine metabolism: 3, 6
- Fatty Acid Metabolism: 3, 0
- Propanoate metabolism: 2, 4
- Glycerolipid metabolism: 2, 2
- Glycine, serine and threonine metabolism: 2, 2
- Alternate Carbon and Nitrogen source, Amines and Polyamines Metabolism: 2, 2
- Aromatic Compound degradation: 2, 0
- Aromatic Compounds Degradation, Toluene Pathway: 2, 2
- Pyrimidine catabolism: 2, 1
- Riboflavin metabolism: 2, 3
- Phosphate and sulfur: 2, 1
- Energy Metabolism: 2, 0
- Galactose metabolism: 2, 0
- Carbohydrates and related molecules: 2, 1
- Channel-type facilitator: 2, 6
- Redox Metabolism: 2, 1
- Biomass and maintenance functions: 2, 3
- Gluconeogenesis: 2, 3
- Respiration: 2, 2
- Benzoate degradation: 1, 2
- Aminosugars metabolism: 1, 0
- Thiamine metabolism: 1, 0
- Stickland Reaction: 1, 1
- Phenylalanine, tyrosine and tryptophan biosynthesis: 1, 2
- Cellulose Metabolism: 1, 0
- Other Amino Acid Metabolism: 1, 2
- Transport, ABC system: 1, 0
- Putative Transporters: 1, 0
- Purine metabolism: 1, 0
- Phenylacetyl-CoA pathway: 1, 4
- Fructose and mannose metabolism: 1, 0
- Iron uptake and metabolism: 1, 2
- Membrane bioenergetics: 1, 1
- Glutathione metabolism: 1, 1
- Butanoate metabolism: 1, 3
- Terpenoid backbone biosynthesis: 1, 1
- Respiratory chain: 1, 1
- Nucleotide Metabolism: 1, 1
- Photosynthesis: 1, 1
- Wood Ljungadhl Pathway: 1, 0
- Other: 1, 0
- Nitrite metabolism: 1, 1
- Vitamin B6 metabolism: 1, 2
- Pyridoxine Metabolism: 1, 1
- Alternate Carbon source: 1, 0
- Oxidoreduction of electron transfer metabolites: 1, 1
- SUCC transport: 1, 1
- Lipopolysaccharide biosynthesis: 1, 1
- Cofactor and Prosthetic Group Metabolism: 1, 3
- Nucleotide interconversion: 1, 0
- Tryptophan metabolism: 1, 3
- UREA CYCLE: 1, 7

Biomass reaction Biomass reaction: 0.000215957 10-Formyltetrahydrofolate + 0.497466 L-Alanine + 0.000215957 S-Adenosyl-L-methionine + 0.286451 L-Arginine + 0.233442 L-Asparagine + 0.233442 L-Aspartate + 52.4155 ATP + 0.00504062 Calcium + 0.00504062 Chloride + 0.000557809 Coenzyme A + 9.68419e-05 Co2+ + 0.129292 CTP + 0.000686609 Cu2+ + 0.0886878 L-Cysteine + 0.0253397 DATP + 0.0261638 DCTP + 0.0261638 DGTP + 0.0253397 DTTP + 0.000215957 Flavin adenine dinucleotide oxidized + 0.00650293 Fe2+ + 0.00756142 Fe3+ + 0.254849 L-Glutamine + 0.254849 L-Glutamate + 0.59329 Glycine + 0.208303 GTP + 47.0666 H2O + 0.0917461 L-Histidine + 0.281354 L-Isoleucine + 0.189029 Potassium + 0.436303 L-Leucine + 0.332324 L-Lysine + 0.148832 L-Methionine + 0.00840103 Magnesium + 0.000215957 5,10-Methylenetetrahydrofolate + 0.000669178 Mn2+ + 9.68419e-05 Menaquinol 8 + 0.00177318 Nicotinamide adenine dinucleotide + 0.000432883 Nicotinamide adenine dinucleotide phosphate + 0.179414 L-Phenylalanine + 0.214074 L-Proline + 0.000215957 Pyridoxal 5'-phosphate + 0.000215957 Riboflavin + 0.208977 L-Serine + 0.004201 Sulfate + 0.000215957 5,6,7,8-Tetrahydrofolate + 0.000215957 Thiamine diphosphate + 0.245675 L-Threonine + 0.0550478 L-Tryptophan + 0.133541 L-Tyrosine + 0.0968419 Undecaprenyl-diphospho-N-acetylmuramoyl-(N-acetylglucosamine)-L-ala-D-glu-meso-2,6-diaminopimeloyl-D-ala-D-ala + 0.139553 UTP + 0.409798 L-Valine + 0.000330231 Zinc => 52.2462 ADP + 52.2462 H+ + 52.242 Phosphate + 0.749462 Diphosphate